A KEGG organism pathway
Organism: Cellulomonas flavigena (Prokaryotes > Bacteria > Actinomycetota > Cellulomonas)
Projected from a reference pathway through KEGG orthologs, so not all of it need apply to this organism.

## Reaction sequence 1 (genes listed for only part of it)
(1) Chorismate <=> Isochorismate (R01717, EC 5.4.4.2). Catalysed by menaquinone-specific isochorismate synthase: Cfla_2720.
(2) Isochorismate => 2-Succinyl-5-enolpyruvyl-6-hydroxy-3-cyclohexene-1-carboxylate. Isochorismate + 2-Oxoglutarate <=> 2-Succinyl-5-enolpyruvyl-6-hydroxy-3-cyclohexene-1-carboxylate + CO2 (R08165, EC 2.2.1.9). Catalysed by 2-succinyl-5-enolpyruvyl-6-hydroxy-3-cyclohexene-1-carboxylate synthase: Cfla_2722.
(3) 2-Succinyl-5-enolpyruvyl-6-hydroxy-3-cyclohexene-1-carboxylate => (1R,6R)-6-Hydroxy-2-succinylcyclohexa-2,4-diene-1-carboxylate. Reaction R08166. No gene is listed for this step.
(4) (1R,6R)-6-Hydroxy-2-succinylcyclohexa-2,4-diene-1-carboxylate => 2-Succinylbenzoate. 2-Succinylbenzoate + H2O <=> (1R,6R)-6-Hydroxy-2-succinylcyclohexa-2,4-diene-1-carboxylate (R04031, EC 4.2.1.113). Catalysed by o-succinylbenzoate synthase: Cfla_2723.
(5) 2-Succinylbenzoate => 2-Succinylbenzoyl-CoA. ATP + 2-Succinylbenzoate + CoA <=> AMP + Diphosphate + 2-Succinylbenzoyl-CoA (R04030, EC 6.2.1.26). Catalysed by o-succinylbenzoate---CoA ligase: Cfla_2727.
(6) 2-Succinylbenzoyl-CoA <=> 1,4-Dihydroxy-2-naphthoyl-CoA. 2-Succinylbenzoyl-CoA <=> 1,4-Dihydroxy-2-naphthoyl-CoA + H2O (R07263, EC 4.1.3.36). Catalysed by naphthoate synthase: Cfla_2724.
(7) 1,4-Dihydroxy-2-naphthoyl-CoA => 1,4-Dihydroxy-2-naphthoate. Reaction R07262. No gene is listed for this step.
(8) 1,4-Dihydroxy-2-naphthoate + all-trans-Polyprenyl diphosphate => Demethylmenaquinol. all-trans-Polyprenyl diphosphate + 1,4-Dihydroxy-2-naphthoate <=> Demethylmenaquinol + Diphosphate + CO2 (R10757, EC 2.5.1.74). Catalysed by 1,4-dihydroxy-2-naphthoate polyprenyltransferase: Cfla_2728.
(9) Demethylmenaquinol => Menaquinol. Demethylmenaquinol + S-Adenosyl-L-methionine <=> Menaquinol + S-Adenosyl-L-homocysteine (R09736, EC 2.1.1.163). Catalysed by demethylmenaquinone methyltransferase / 2-methoxy-6-polyprenyl-1,4-benzoquinol methylase: Cfla_2718.

## Further reactions
  2-Methoxy-6-all-trans-polyprenyl-1,4-benzoquinol => 5-Methoxy-2-methyl-3-(all-trans-polyprenyl)benzene-1,4-diol. S-Adenosyl-L-methionine + 2-Methoxy-6-all-trans-polyprenyl-1,4-benzoquinol <=> S-Adenosyl-L-homocysteine + 5-Methoxy-2-methyl-3-(all-trans-polyprenyl)benzene-1,4-diol (R09737, EC 2.1.1.201). Catalysed by demethylmenaquinone methyltransferase / 2-methoxy-6-polyprenyl-1,4-benzoquinol methylase: Cfla_2718.
  Phylloquinone => Phylloquinol. Phylloquinone + NADH + H+ <=> Phylloquinol + NAD+ (R03816, EC 1.6.5.2). Catalysed by NAD(P)H dehydrogenase (quinone): Cfla_1123; NAD(P)H dehydrogenase (quinone): Cfla_3219.
  Menaquinone => Menaquinol. Menaquinone + H+ + NADH <=> Menaquinol + NAD+ (R02964, EC 1.6.5.2). Catalysed by NAD(P)H dehydrogenase (quinone): Cfla_1123; NAD(P)H dehydrogenase (quinone): Cfla_3219.
  2-Polyprenyl-6-methoxy-1,4-benzoquinone + S-Adenosyl-L-methionine <=> 2-Polyprenyl-3-methyl-6-methoxy-1,4-benzoquinone + S-Adenosyl-L-homocysteine (R08774). Catalysed by demethylmenaquinone methyltransferase / 2-methoxy-6-polyprenyl-1,4-benzoquinol methylase: Cfla_2718.

This pathway is Ubiquinone and other terpenoid-quinone biosynthesis - Cellulomonas flavigena.
KEGG pathway cfl00130
Class: Metabolism > Metabolism of cofactors and vitamins

Ubiquinone (UQ), also called coenzyme Q, and plastoquinone (PQ) are electron carriers in oxidative phosphorylation and photosynthesis, respectively. The quinoid nucleus of ubiquinone is derived from the shikimate pathway; 4-hydroxybenzoate is directly formed from chorismate in bacteria, while it can be formed from either chorismate or tyrosine in yeast. The following biosynthesis of terpenoid moiety involves reactions of prenylation, decarboxylation, and three hydroxylations alternating with three methylations. The order of these reactions are somewhat different between bacteria and yeast. Phylloquinone (vitamin K1), menaquinone (vitamin K2), and tocopherol (vitamin E) are fat-soluble vitamins. Phylloquinone is a compound present in all photosynthetic plants serving as a cofactor for photosystem I-mediated electron transport. Menaquinone is an obligatory component of the electron-transfer pathway in bacteria.
